Tricarboxylic acid cycle in Arenicella xantha

Class: Carbohydrate metabolism. Proteins placed by automatic annotation (unreviewed entries).

Sub-pathway: isocitrate from oxaloacetate
Step 1 of 2: citrate synthase (unknown stereospecificity) (EC 2.3.3.16); citrate (Si)-synthase (EC 2.3.3.1). Genes: DFR28_104259 (A0A395JKM0)
  oxaloacetate + acetyl-CoA + H2O = citrate + CoA + H(+) [RHEA:16845]
Step 1 of 2: citrate synthase (unknown stereospecificity) (EC 2.3.3.16); citrate (Si)-synthase (EC 2.3.3.1); 2-methylcitrate synthase (EC 2.3.3.5). Genes: DFR28_102300 (A0A395JMQ8)
  oxaloacetate + acetyl-CoA + H2O = citrate + CoA + H(+) [RHEA:16845]
  propanoyl-CoA + oxaloacetate + H2O = (2S,3S)-2-methylcitrate + CoA + H(+) [RHEA:23780]
Step 2 of 2: aconitate hydratase (EC 4.2.1.3). Genes: DFR28_101414 (A0A395JN88)
  citrate = D-threo-isocitrate [RHEA:10336]
Step 2 of 2: aconitate hydratase (EC 4.2.1.3); 2-methylisocitrate dehydratase (EC 4.2.1.99). Genes: DFR28_1021042 (A0A395JLH0)
  citrate = D-threo-isocitrate [RHEA:10336]
  (2S,3R)-3-hydroxybutane-1,2,3-tricarboxylate = 2-methyl-cis-aconitate + H2O [RHEA:17941]

Sub-pathway: succinate from succinyl-CoA (ligase route)
Step 1 of 1: succinate--CoA ligase (ADP-forming) (EC 6.2.1.5); succinate--CoA ligase (GDP-forming) (EC 6.2.1.4). Genes: sucC (DFR28_102839, A0A395JKX1), sucD (DFR28_102838, A0A395JL28)
  succinate + ATP + CoA = succinyl-CoA + ADP + phosphate [RHEA:17661]
  GTP + succinate + CoA = succinyl-CoA + GDP + phosphate [RHEA:22120]

Sub-pathway: fumarate from succinate (eukaryal route)
Step 1 of 1: succinate dehydrogenase (EC 1.3.5.1). Genes: DFR28_104192 (A0A395JMZ6)
  a quinone + succinate = fumarate + a quinol [RHEA:40523]

Sub-pathway: (S)-malate from fumarate
Step 1 of 1: fumarate hydratase (EC 4.2.1.2). Genes: fumC (DFR28_101429, A0A395JN02)
  (S)-malate = fumarate + H2O [RHEA:12460]

Not placed at a step:
Other members. Genes: DFR28_104191 (A0A395JHW4)
